L-methionine biosynthesis via de novo pathway in Gracilibacillus salitolerans

Class: Amino-acid biosynthesis. Proteins placed by automatic annotation (unreviewed entries).

Sub-pathway: L-homoserine from L-aspartate
Step 1 of 3: aspartate kinase (EC 2.7.2.4). Genes: GI584_12880 (A0A5Q2TJL9), dapG (GI584_11335, A0A5Q2TN60)
  L-aspartate + ATP = 4-phospho-L-aspartate + ADP [RHEA:23776]
Step 2 of 3: aspartate-semialdehyde dehydrogenase (EC 1.2.1.11). Genes: asd (GI584_11330, A0A5Q2TKH9)
  L-aspartate 4-semialdehyde + phosphate + NADP(+) = 4-phospho-L-aspartate + NADPH + H(+) [RHEA:24284]
Step 3 of 3: homoserine dehydrogenase (EC 1.1.1.3). Genes: GI584_02840 (A0A5Q2TFY3), GI584_09440 (A0A5Q2THA8)
  L-homoserine + NADP(+) = L-aspartate 4-semialdehyde + NADPH + H(+) [RHEA:15761]

Sub-pathway: L-methionine from L-homocysteine (MetE route)
Step 1 of 1: 5-methyltetrahydropteroyltriglutamate--homocysteine S-methyltransferase (EC 2.1.1.14). Genes: metE (GI584_21560, A0A5Q2TNV8)
  5-methyltetrahydropteroyltri-L-glutamate + L-homocysteine = tetrahydropteroyltri-L-glutamate + L-methionine [RHEA:21196]

Sub-pathway: O-acetyl-L-homoserine from L-homoserine
Step 1 of 1: homoserine O-acetyltransferase (EC 2.3.1.31). Genes: metA (GI584_02635, A0A5Q2TFT7)
  L-homoserine + acetyl-CoA = O-acetyl-L-homoserine + CoA [RHEA:13701]
